Organism: Drosophila simulans. Proteins placed by automatic annotation (unreviewed entries).

Sub-pathway: N-acetyl-alpha-D-glucosamine 1-phosphate from alpha-D-glucosamine 6-phosphate (route I)
Step 1 of 2: glucosamine-phosphate N-acetyltransferase (EC 2.3.1.4). Genes: Dsim\GD21459 (Dsim_GD21459, B4R081)
  D-glucosamine 6-phosphate + acetyl-CoA = N-acetyl-D-glucosamine 6-phosphate + CoA + H(+) [RHEA:10292]
Step 2 of 2: phosphoacetylglucosamine mutase (EC 5.4.2.3). Genes: Dsim\GD12708 (Dsim_GD12708, B4QRP0)
  N-acetyl-alpha-D-glucosamine 1-phosphate = N-acetyl-D-glucosamine 6-phosphate [RHEA:23804]

Not placed at a step:
Other members. Genes: Dsim\GD19703 (Dsim_GD19703, B4QUX5)

Pathway: UDP-N-acetyl-alpha-D-glucosamine biosynthesis (nucleotide-sugar biosynthesis) in Drosophila simulans.
